B Cell Activation

Organism: Xenopus tropicalis
Source: Reactome R-XTR-983705

Inferred computationally, by protein orthology, from the curated human pathway; names of forms and residue numbers follow that pathway's proteins.

Part of: Adaptive Immune System
Sub-pathways:
- Downstream signaling events of B Cell Receptor (BCR)
- Antigen activates B Cell Receptor (BCR) leading to generation of second messengers
- CD22 mediated BCR regulation

References, PMID: 1081164, 19909372, 1702903, 7524079, 15509800, 7688784, 8580068, 18596693, 2011584, 19065780, 11901194, 17052215, 18187424, 1375264, 7592958, 18818202, 1376928, 15489917, 19249086, 803528, 7927516, 8163536, 10648173, 7538118, 16849466, 8306975, 20192804, 20206686, 6335036, 4589993

Participating genes (sub-pathways included) (48): bcl10, card11, cd22, chuk, dapp1, ikbkb, ikbkg, itpr1, itpr2, itpr3, malt1, nfkb1, nfkbia, plcg2, prkcb, psma1, psma2, psma3, psma4, psma5, psma6, psma7, psmb1, psmb2, psmc1, psmc2, psmc3, psmc4, psmc5, psmc6, psmd1, psmd11, psmd12, psmd13, psmd14, psmd2, psmd3, psmd6, psmd7, psmd8, rasgrp1, rasgrp3, rel, rps27a, stim1, trpc1, uba52, ubc